EMBL GEMs Mycobacterium brisbanense JCM15654: TCA cycle
Organism: Mycobacterium brisbanense JCM15654
5 reactions and 11 genes.
The model file names no subsystems; reactions are grouped by the subsystem or pathway that their identifiers have in BiGG, VMH, KEGG or MetaCyc, so a group may be only a fragment of its pathway.

1. FRD5, EC 1.3.99.1
   Fumarate + Menaquinol 6 -> Succinate + Menaquinone 6  (cytosol)
   Genes: WP_062827567.1 and WP_062827568.1 and WP_062827569.1 and WP_062827570.1

2. 2-oxoglutarate synthase (rev) (OOR3r), EC 1.2.7.3
   2-Oxoglutarate + Coenzyme A + H+ + Oxidized ferredoxin -> CO2 + Succinyl-CoA + Reduced ferredoxin  (cytosol)

3. Pyruvate carboxylase (PC), EC 6.4.1.1
   ATP + Bicarbonate + Pyruvate -> ADP + H+ + Oxaloacetate + Phosphate  (cytosol)
   Genes: WP_029370212.1 or WP_029373615.1 or WP_062827894.1 or WP_062831178.1

4. Pyruvate dehydrogenase (dihydrolipoamide dehydrogenase) reversible (PDHcr), EC 1.8.1.4
   Nicotinamide adenine dinucleotide + Dihydrolipoamide -> H+ + Nicotinamide adenine dinucleotide - reduced + Lipoamide  (cytosol)
   Genes: WP_062827551.1 or WP_062829093.1 or WP_062830808.1

5. Oxoglutarate dehydrogenase (lipoamide) (AKGDa), EC 1.2.4.2
   2-Oxoglutarate + H+ + Lipoamide <-> CO2 + S Succinyldihydrolipoamide  (cytosol)